Target: Utp20
Organism: Mus musculus (translated from human by orthology)
Evidence: text mining, prediction, high-throughput screens or automatic expansion of pathway diagrams; not curated as such by hand
Identifier: A0A1W2P6J9

Text-mined or predicted regulation:
1. Transcription factors without a cited paper, each regulates transcription of Utp20: Cebpa, Ctcf, Ets1, Foxa1 [PAZAR, DoRothEA confidence D]; E2f4 [ARACNe-GTEx, PAZAR, DoRothEA confidence D]; Glyr1 [ReMap, DoRothEA confidence D]; Mitf [HOCOMOCO, PAZAR, DoRothEA confidence C]; Mxi1, Sin3a, Usf1, Yy1 [ENCODE-proximal]